RNA processing > RNA modification > tRNA methylation > tRNA guanosine-methyltransferase (TRM1)
Aquilegia oxysepala, MapMan bin assignment (PLAZA 5.0)

Identifier: 16.5.7.6
Parent bin: RNA processing > RNA modification > tRNA methylation

Genes assigned to this bin (2):
- Aqoxy7G03254
- Aqoxy3G01120
